Thymidylate biosynthesis in Shigella dysenteriae Sd197

Genome GCF_000012005.1 (Gammaproteobacteria); 5 of 7 orthologous groups present.

- NrdD, Anaerobic ribonucleoside-triphosphate reductase (COG1328; EC 1.1.98.6): SDY_RS21005 (WP_000187783.1, 712 aa)
- Dcd, dCTP deaminase (COG0717; EC 3.5.4.13): SDY_RS10775 (WP_001234777.1, 193 aa)
- Dut, dUTP pyrophosphatase (dUTPase) (COG0756; EC 3.6.1.23): SDY_RS20065 (WP_000976070.1, 152 aa)
- ThyA, Thymidylate synthase (COG0207; EC 2.1.1.45): SDY_RS14975 (WP_000816253.1, 264 aa)
- Tmk, Thymidylate kinase (COG0125; EC 2.7.4.9): SDY_RS10070 (WP_001257000.1, 213 aa), SDY_RS15185 (WP_000741450.1, 234 aa)
Not found in this genome: Dut2 (COG4508), ThyX (COG1351)
